# Protein translocation > endoplasmic reticulum > co-translational insertion system > SRP (signal recognition particle) complex > component SRP68

Organism: Tripterygium wilfordii
Source: MapMan bin assignment (PLAZA 5.0)

Genes assigned to this bin (1):
- TWI39G0623

Identifier: 23.3.1.1.6
Parent bin: Protein translocation > endoplasmic reticulum > co-translational insertion system > SRP (signal recognition particle) complex
